Pyridoxal phosphate biosynthesis in Hartmannibacter diazotrophicus E19T

Genome GCF_900231165.1 (Alphaproteobacteria); 6 of 8 orthologous groups present.

- PdxB, 4-phosphoerythronate dehydrogenase (COG1052; EC 1.1.1.290): HDIA_RS04770 (WP_099554861.1, 322 aa), HDIA_RS11135 (WP_099556225.1, 324 aa), HDIA_RS18900 (WP_099557577.1, 328 aa)
- dxs, Deoxyxylulose-5-phosphate synthase (COG1154; EC 2.2.1.7): HDIA_RS06060 (WP_099555296.1, 639 aa)
- pdxA, 4-hydroxy-L-threonine phosphate dehydrogenase PdxA (COG1995; EC 1.1.1.262): HDIA_RS12105 (WP_099556400.1, 346 aa), HDIA_RS19810 (WP_099557725.1, 343 aa)
- pdxJ, Pyridoxine 5'-phosphate synthase PdxJ (COG0854; EC 2.6.99.2): HDIA_RS21890 (WP_099558083.1, 249 aa)
- pdxK, Pyridoxal/pyridoxine/pyridoxamine kinase (COG2240; EC 2.7.1.35): HDIA_RS19985 (WP_099557755.1, 303 aa)
- pdxH, Pyridoxine/pyridoxamine 5'-phosphate oxidase (COG0259; EC 1.4.3.5): HDIA_RS06085 (WP_099555306.1, 208 aa)
Not found in this genome: SNZ1 (COG0214), SNZ2 (COG0311)
